Organism: Leptotrichia buccalis C-1013-b. Proteins placed by automatic annotation (unreviewed entries).

Sub-pathway: prephenate from chorismate
Step 1 of 1: chorismate mutase (EC 5.4.99.5); prephenate dehydratase (EC 4.2.1.51). Genes: Lebu_1672 (C7NBL2)
  chorismate = prephenate [RHEA:13897]
  prephenate + H(+) = 3-phenylpyruvate + CO2 + H2O [RHEA:21648]

Pathway: prephenate biosynthesis (metabolic intermediate biosynthesis) in Leptotrichia buccalis C-1013-b.
